Molybdopterin biosynthesis in Acetobacterium bakii

Class: Cofactor biosynthesis. Proteins placed by automatic annotation (unreviewed entries).

Member: molybdopterin molybdotransferase (EC 2.10.1.1). Genes: AKG39_14385 (A0A0L6TXN4), AKG39_04500 (A0A0L6U3C2), AKG39_04505 (A0A0L6U3S5), AKG39_01215 (A0A0L6U4C1), AKG39_01320 (A0A0L6U4D6), AKG39_00320 (A0A0L6U4S4)
  adenylyl-molybdopterin + molybdate = Mo-molybdopterin + AMP + H(+) [RHEA:35047]
Member: GTP 3',8-cyclase (EC 4.1.99.22). Genes: moaA (AKG39_14395, A0A0L6TXP4), moaA (AKG39_04510, A0A0L6U398)
  GTP + AH2 + S-adenosyl-L-methionine = (8S)-3',8-cyclo-7,8-dihydroguanosine 5'-triphosphate + 5'-deoxyadenosine + L-methionine + A + H(+) [RHEA:49576]
Member: cyclic pyranopterin monophosphate synthase (EC 4.6.1.17). Genes: moaC (AKG39_04515, A0A0L6U391)
  (8S)-3',8-cyclo-7,8-dihydroguanosine 5'-triphosphate = cyclic pyranopterin phosphate + diphosphate [RHEA:49580]
Other members. Genes: AKG39_04485 (A0A0L6U387)
